Pentose and glucuronate interconversion in Pectinatus cerevisiiphilus

Class: Carbohydrate metabolism. Proteins placed by automatic annotation (unreviewed entries).

Member: mannonate dehydratase (EC 4.2.1.8). Genes: uxuA (EDC37_10220, A0A4R3KE02)
  D-mannonate = 2-dehydro-3-deoxy-D-gluconate + H2O [RHEA:20097]
Member: glucuronate isomerase (EC 5.3.1.12). Genes: uxaC (EDC37_10222, A0A4R3KDQ4), uxaC (EDC37_10891, A0A4V2URV4)
  aldehydo-D-galacturonate = keto-D-tagaturonate [RHEA:27702]
  D-glucuronate = D-fructuronate [RHEA:13049]
